One subsystem of EMBL GEMs Roseibaca calidilacus HL 91, a genome-scale metabolic model of Roseibaca calidilacus HL 91: 23 reactions and 15 genes.
The model file names no subsystems; reactions are grouped by the subsystem or pathway that their identifiers have in BiGG, VMH, KEGG or MetaCyc, so a group may be only a fragment of its pathway.

1. Murein D,D-endopeptidase (murein5px4p) (periplasm)
   H2O + Two disacharide linked murein units, pentapeptide crosslinked tetrapeptide (A2pm->D-ala) (middle of chain) → Two linked disacharide pentapeptide and tetrapeptide murein units (uncrosslinked, middle of chain)  (periplasm)
   Genes: WP_072246634.1 or WP_072247671.1

2. Murein D,D-endopeptidase (murein4px4px4p) (periplasm)
   H2O + Three disacharide linked murein units (tetrapeptide crosslinked tetrapeptide (A2pm->D-ala) & tetrapeptide corsslinked tetrapeptide (A2pm->D-ala)) (middle of chain) → Three disacharide linked murein units (tetrapeptide crosslinked tetrapeptide (A2pm->D-ala), one uncrosslinked tetrapaptide) (middle of chain)  (periplasm)
   Genes: WP_072246634.1 or WP_072247671.1

3. Murein lytic transglycosylase (murein4px4p4p) (periplasm)
   Three disacharide linked murein units (tetrapeptide crosslinked tetrapeptide (A2pm->D-ala), one uncrosslinked tetrapaptide) (middle of chain) → N-Acetyl-D-glucosamine(anhydrous)N-Acetylmuramyl-tetrapeptide + Two disacharide linked murein units, tetrapeptide corsslinked tetrapeptide (A2pm->D-ala) (middle of chain)  (periplasm)
   Genes: WP_072244824.1 or WP_072245993.1 or WP_082700056.1 or WP_082700080.1

4. GlcNAc-anhMurNAc tetrapeptide transport in via proton symport (periplasm)
   N-Acetyl-D-glucosamine(anhydrous)N-Acetylmuramyl-tetrapeptide [periplasm] + H+ [periplasm] → N-Acetyl-D-glucosamine(anhydrous)N-Acetylmuramyl-tetrapeptide [cytosol] + H+ [cytosol]

5. N-Acetyl-D-glucosamine(anhydrous)N-Acetylmuramyl-tetrapeptide amidase
   N-Acetyl-D-glucosamine(anhydrous)N-Acetylmuramyl-tetrapeptide + H2O → L-alanine-D-glutamate-meso-2,6-diaminoheptanedioate-D-alanine + N-Acetyl-D-glucosamine(anhydrous)N-Acetylmuramic acid  (cytosol)
   Genes: WP_072247460.1

6. Tetrapeptide L,D-carboxypeptidase
   L-alanine-D-glutamate-meso-2,6-diaminoheptanedioate-D-alanine + H2O → L-alanine-D-glutamate-meso-2,6-diaminoheptanedioate + D-Alanine  (cytosol)

7. L-alanyl-gamma-D-glutamyl-meso-diaminopimelate hydrolase
   L-alanine-D-glutamate-meso-2,6-diaminoheptanedioate + H2O → Meso-2,6-Diaminoheptanedioate + L-alanine-D-glutamate  (cytosol)

8. L-alanyl-gamma-glutamate epimerase, EC 5.1.1.20
   L-alanine-D-glutamate ⇌ L-alanine-L-glutamate  (cytosol)
   Genes: WP_072247120.1

9. L-alanyl-gamma-L-glutamate peptidase, EC 3.4.13.18
   L-alanine-L-glutamate + H2O → L-Alanine + L-Glutamate  (cytosol)

10. N-Acetyl-D-glucosamine(anhydrous)N-Acetylmuramyl beta -1,4-N-acetylglucosaminidase
   N-Acetyl-D-glucosamine(anhydrous)N-Acetylmuramic acid + H2O → N-Acetyl-D-glucosamine + 1,6-anhydrous-N-Acetylmuramate  (cytosol)
   Genes: WP_072246274.1

11. N-acetylglucosamine kinase, EC 2.7.1.59
   N-Acetyl-D-glucosamine + ATP → N-Acetyl-D-glucosamine 6-phosphate + ADP + H+  (cytosol)

12. 1,6-anhydrous-N-Acetylmuramate kinase
   1,6-anhydrous-N-Acetylmuramate + ATP + H2O → N-acetylmuramate 6-phosphate + ADP + H+  (cytosol)
   Genes: WP_072245894.1

13. N-Acetyl-D-glucosamine(anhydrous)N-Acetylmuramyl-tetrapeptide beta -1,4-N-acetylglucosaminidase
   N-Acetyl-D-glucosamine(anhydrous)N-Acetylmuramyl-tetrapeptide + H2O → N-Acetyl-D-glucosamine + 1,6-anhydrous-N-Acetylmuramyl-tetrapeptide  (cytosol)
   Genes: WP_072246274.1

14. Anhydrous-N-Acetylmuramyl-tetrapeptide amidase
   1,6-anhydrous-N-Acetylmuramyl-tetrapeptide + H2O → L-alanine-D-glutamate-meso-2,6-diaminoheptanedioate-D-alanine + 1,6-anhydrous-N-Acetylmuramate  (cytosol)
   Genes: WP_072247460.1

15. Murein D,D-endopeptidase (murein4px4p) (periplasm)
   H2O + Two disacharide linked murein units, tetrapeptide corsslinked tetrapeptide (A2pm->D-ala) (middle of chain) → Two linked disacharide tetrapeptide murein units (uncrosslinked, middle of chain)  (periplasm)
   Genes: WP_072246634.1 or WP_072247671.1

16. Murein lytic transglycosylase (murein4p4p) (periplasm)
   Two linked disacharide tetrapeptide murein units (uncrosslinked, middle of chain) → 2 N-Acetyl-D-glucosamine(anhydrous)N-Acetylmuramyl-tetrapeptide  (periplasm)
   Genes: WP_072244824.1 or WP_072245993.1 or WP_082700056.1 or WP_082700080.1

17. Murein L,D-endopeptidase (murein5px3p) (periplasm)
   H2O + Two disacharide linked murein units, pentapeptide corsslinked tripeptide (A2pm->A2pm) (middle of chain) → Two linked disacharide pentapeptide and tripeptide murein units (uncrosslinked, middle of chain)  (periplasm)
   Genes: WP_072244418.1 or WP_072245448.1 or WP_072245449.1 or WP_072247718.1 or WP_082700179.1

18. Murein lytic transglycosylase (murein4p3p) (periplasm)
   Two linked disacharide tetrapeptide and tripeptide murein units (uncrosslinked, middle of chain) → N-Acetyl-D-glucosamine(anhydrous)N-Acetylmuramyl-tripeptide + N-Acetyl-D-glucosamine(anhydrous)N-Acetylmuramyl-tetrapeptide  (periplasm)
   Genes: WP_072244824.1 or WP_072245993.1 or WP_082700056.1 or WP_082700080.1

19. GlcNAc-anhMurNAc tripeptide transport in via proton symport (periplasm)
   N-Acetyl-D-glucosamine(anhydrous)N-Acetylmuramyl-tripeptide [periplasm] + H+ [periplasm] → N-Acetyl-D-glucosamine(anhydrous)N-Acetylmuramyl-tripeptide [cytosol] + H+ [cytosol]

20. N-Acetyl-D-glucosamine(anhydrous)N-Acetylmuramyl-tripeptide amidase
   N-Acetyl-D-glucosamine(anhydrous)N-Acetylmuramyl-tripeptide + H2O → L-alanine-D-glutamate-meso-2,6-diaminoheptanedioate + N-Acetyl-D-glucosamine(anhydrous)N-Acetylmuramic acid  (cytosol)
   Genes: WP_072247460.1

21. N-Acetyl-D-glucosamine(anhydrous)N-Acetylmuramyl-tripeptide beta -1,4-N-acetylglucosaminidase
   N-Acetyl-D-glucosamine(anhydrous)N-Acetylmuramyl-tripeptide + H2O → N-Acetyl-D-glucosamine + 1,6-anhydrous-N-Acetylmuramyl-tripeptide  (cytosol)
   Genes: WP_072246274.1

22. Anhydrous-N-Acetylmuramyl-tripeptide amidase
   1,6-anhydrous-N-Acetylmuramyl-tripeptide + H2O → L-alanine-D-glutamate-meso-2,6-diaminoheptanedioate + 1,6-anhydrous-N-Acetylmuramate  (cytosol)
   Genes: WP_072247460.1

23. Murein lytic transglycosylase (murein3p3p) (periplasm)
   Two linked disacharide tripeptide murein units (uncrosslinked, middle of chain) → 2 N-Acetyl-D-glucosamine(anhydrous)N-Acetylmuramyl-tripeptide  (periplasm)
   Genes: WP_072244824.1 or WP_072245993.1 or WP_082700056.1 or WP_082700080.1

Genes: WP_072247460.1, WP_072246274.1, WP_072247120.1, WP_072245894.1, WP_072246634.1, WP_072247671.1, WP_072244418.1, WP_072245448.1, WP_072245449.1, WP_072247718.1, WP_082700179.1, WP_072244824.1, WP_072245993.1, WP_082700056.1, WP_082700080.1

Subsystem: Murein Recycling